Organism: Henriciella barbarensis. Proteins placed by automatic annotation (unreviewed entries).

Member: phosphatidylglycerol--prolipoprotein diacylglyceryl transferase (EC 2.5.1.145). Genes: lgt (D1224_04065, A0A399QWZ4)
  L-cysteinyl-[prolipoprotein] + a 1,2-diacyl-sn-glycero-3-phospho-(1'-sn-glycerol) = an S-1,2-diacyl-sn-glyceryl-L-cysteinyl-[prolipoprotein] + sn-glycerol 1-phosphate + H(+) [RHEA:56712]

Pathway: lipoprotein biosynthesis (diacylglyceryl transfer) (protein modification) in Henriciella barbarensis.
